A KEGG organism pathway
Organism: Methylacidiphilum infernorum (Prokaryotes > Bacteria > Verrucomicrobiota > Methylacidiphilum)
The steps and any description are KEGG's general ones. This genome's genes are matched to them by orthology.

Genes
* spoVK (Minf_1284): Proteasome-activating AAA-ATPase [K13527]
* pre1 (Minf_1279): 20S proteasome, alpha subunit [K03432; EC 3.4.25.1]
* pre1 (Minf_1281): 20S proteasome, alpha subunit [K03433; EC 3.4.25.1]

The pathway described above: Proteasome - Methylacidiphilum infernorum
KEGG pathway min03050
Class: Genetic Information Processing > Folding, sorting and degradation
